Cyanoamino acid metabolism - Rhizobium lusitanum
KEGG pathway rls00460
Organism: Rhizobium lusitanum (Prokaryotes > Bacteria > Alphaproteobacteria > Rhizobium)
The steps and any description are KEGG's general ones. This genome's genes are matched to them by orthology.
Class: Metabolism > Metabolism of other amino acids

[Reactions]
* alpha-Aminopropiononitrile => Alanine. alpha-Aminopropiononitrile + 2 H2O <=> Alanine + Ammonia (R03542, EC 3.5.5.1). Catalysed by nitrilase: HB780_11730.
* gamma-Amino-gamma-cyanobutanoate => Glutamate. gamma-Amino-gamma-cyanobutanoate + 2 H2O <=> Glutamate + Ammonia (R01887, EC 3.5.5.1). Catalysed by nitrilase: HB780_11730.
* L-Asparagine => L-Aspartate. L-Asparagine + H2O <=> L-Aspartate + Ammonia (R00485, EC 3.5.1.1). Catalysed by L-asparaginase: HB780_08135.
* 3-Cyano-L-alanine => gamma-Glutamyl-beta-cyanoalanine. 3-Cyano-L-alanine + L-Glutamate <=> gamma-Glutamyl-beta-cyanoalanine + H2O (R03970, EC 2.3.2.2). Catalysed by gamma-glutamyltranspeptidase / glutathione hydrolase: HB780_07920, HB780_08710, ggt (HB780_08745), ggt (HB780_20680).
* 3-Aminopropiononitrile => gamma-Glutamyl-beta-aminopropiononitrile. 3-Aminopropiononitrile + L-Glutamate <=> gamma-Glutamyl-beta-aminopropiononitrile + H2O (R03971, EC 2.3.2.2). Catalysed by gamma-glutamyltranspeptidase / glutathione hydrolase: HB780_07920, HB780_08710, ggt.
* Dhurrin => (S)-4-Hydroxymandelonitrile. Dhurrin + H2O <=> (S)-4-Hydroxymandelonitrile + beta-D-Glucose (R10035, EC 3.2.1.21). Catalysed by beta-glucosidase: HB780_04420, HB780_12330; beta-glucosidase: HB780_22145.
* Glycine <=> L-Serine. 5,10-Methylenetetrahydrofolate + Glycine + H2O <=> Tetrahydrofolate + L-Serine (R00945, EC 2.1.2.1). Catalysed by glycine hydroxymethyltransferase: HB780_32215.
* Prunasin => Mandelonitrile. Prunasin + H2O <=> Mandelonitrile + D-Glucose (R02558, EC 3.2.1.21). Catalysed by beta-glucosidase: HB780_04420, HB780_12330; beta-glucosidase: HB780_22145.
* Amygdalin => Prunasin. Prunasin + D-Glucose <=> Amygdalin + H2O (R02985, EC 3.2.1.21). Catalysed by beta-glucosidase: HB780_04420, HB780_12330; beta-glucosidase: HB780_22145.
* Lotaustralin => (2R)-2-Hydroxy-2-methylbutanenitrile. Lotaustralin + H2O <=> (2R)-2-Hydroxy-2-methylbutanenitrile + beta-D-Glucose (R10039, EC 3.2.1.21). Catalysed by beta-glucosidase: HB780_04420, HB780_12330; beta-glucosidase: HB780_22145.
* Linamarin => Acetone cyanohydrin. Linamarin + H2O <=> Acetone cyanohydrin + beta-D-Glucose (R10040, EC 3.2.1.21). Catalysed by beta-glucosidase: HB780_04420, HB780_12330; beta-glucosidase: HB780_22145.
